Organism: Acinetobacter bouvetii DSM 14964 = CIP 107468. Proteins placed by automatic annotation (unreviewed entries).

Sub-pathway: D-glyceraldehyde 3-phosphate and glycerone phosphate from D-glucose
Step 2 of 4: glucose-6-phosphate isomerase (EC 5.3.1.9). Genes: pgi (F941_02660, N9C7L0)
  alpha-D-glucose 6-phosphate = beta-D-fructose 6-phosphate [RHEA:11816]
Step 4 of 4: fructose-bisphosphate aldolase (EC 4.1.2.13). Genes: F941_01772 (N9CBY5)
  beta-D-fructose 1,6-bisphosphate = D-glyceraldehyde 3-phosphate + dihydroxyacetone phosphate [RHEA:14729]

Sub-pathway: D-glyceraldehyde 3-phosphate from glycerone phosphate
Step 1 of 1: triose-phosphate isomerase (EC 5.3.1.1). Genes: tpiA (F941_03125, N9DKK0)
  D-glyceraldehyde 3-phosphate = dihydroxyacetone phosphate [RHEA:18585]

Sub-pathway: pyruvate from D-glyceraldehyde 3-phosphate
Step 2 of 5: phosphoglycerate kinase (EC 2.7.2.3). Genes: pgk (F941_01774, N9DRB0)
  (2R)-3-phosphoglycerate + ATP = (2R)-3-phospho-glyceroyl phosphate + ADP [RHEA:14801]
Step 3 of 5: phosphoglycerate mutase (2,3-diphosphoglycerate-dependent) (EC 5.4.2.11); phosphoglycerate mutase (2,3-diphosphoglycerate-independent) (EC 5.4.2.12). Genes: gpmI (F941_03164, N9DFA4)
  (2R)-2-phosphoglycerate = (2R)-3-phosphoglycerate [RHEA:15901]
Step 4 of 5: phosphopyruvate hydratase (EC 4.2.1.11). Genes: eno (F941_01373, N9CBS9)
  (2R)-2-phosphoglycerate = phosphoenolpyruvate + H2O [RHEA:10164]

Pathway: glycolysis (carbohydrate degradation) in Acinetobacter bouvetii DSM 14964 = CIP 107468.
